7,8-dihydroneopterin triphosphate biosynthesis in Brenneria goodwinii

Class: Cofactor biosynthesis. Proteins placed by automatic annotation (unreviewed entries).

Sub-pathway: 7,8-dihydroneopterin triphosphate from GTP
Step 1 of 1: GTP cyclohydrolase I (EC 3.5.4.16). Genes: folE (BN1221_04608c, A0A0G4K2G2)
  GTP + H2O = 7,8-dihydroneopterin 3'-triphosphate + formate + H(+) [RHEA:17473]
